# Biosynthesis of type II polyketide backbone - Mycolicibacterium sp. HK-90
KEGG pathway myh01056
Organism: Mycolicibacterium sp. HK-90 (Prokaryotes > Bacteria > Actinomycetota > Mycolicibacterium)
Derived from the reference map by orthology, which does not show that the pathway is active here.
Class: Metabolism > Metabolism of terpenoids and polyketides

Reactions:
Malonyl-CoA => 3,5,7,9,11,13,15-Heptaoxo-hexadecanoyl-[acp]. 8 Malonyl-CoA + Acyl-carrier protein <=> 3,5,7,9,11,13,15-Heptaoxo-hexadecanoyl-[acp] + 8 CO2 + 8 CoA (R09258, EC 2.3.1.-). Catalysed by minimal PKS acyl carrier protein: QU592_27055.
3,5,7,9,11,13,15-Heptaoxo-hexadecanoyl-[acp] <=> 7,9,12-Octaketide intermediate 1 (R09259). Catalysed by minimal PKS acyl carrier protein: QU592_27055.
Malonamoyl-[acyl-carrier protein] + Malonyl-CoA => 18-Carbamoyl-3,5,7,9,11,13,15,17-octaoxooctadecanoyl-[acp]. Malonamoyl-[acyl-carrier protein] + 8 Malonyl-CoA <=> 18-Carbamoyl-3,5,7,9,11,13,15,17-octaoxooctadecanoyl-[acp] + 8 CO2 + 8 CoA (R11516, EC 2.3.1.260). Catalysed by minimal PKS acyl carrier protein: QU592_27055.
Malonyl-CoA => 3,5,7,9,11,13,15,17,19-Nonaoxo-eicosanoyl-[acp]. 10 Malonyl-CoA + Acyl-carrier protein <=> 3,5,7,9,11,13,15,17,19-Nonaoxo-eicosanoyl-[acp] + 10 CO2 + 10 CoA (R06643, EC 2.3.1.235, 2.3.1.-). Catalysed by minimal PKS acyl carrier protein: QU592_27055.
Acetyl-CoA + Malonyl-CoA => 3,5,7,9,11,13,15-Heptaoxo-hexadecanoyl-[acp]. Acetyl-CoA + 7 Malonyl-CoA + Acyl-carrier protein <=> 3,5,7,9,11,13,15-Heptaoxo-hexadecanoyl-[acp] + 7 CO2 + 7 CoA (R06635, EC 2.3.1.-). Catalysed by minimal PKS acyl carrier protein: QU592_27055.
Butanoyl-CoA + Malonyl-CoA => 3,5,7,9,11,13,15-Heptaoxo-octadecanoyl-[acp]. Butanoyl-CoA + 7 Malonyl-CoA + Acyl-carrier protein <=> 3,5,7,9,11,13,15-Heptaoxo-octadecanoyl-[acp] + 7 CO2 + 7 CoA (R06637, EC 2.3.1.-). Catalysed by minimal PKS acyl carrier protein: QU592_27055.
Malonyl-CoA + Propanoyl-CoA => 3,5,7,9,11,13,15,17,19-Nonaoxo-henicosanoyl-[acp]. Propanoyl-CoA + 9 Malonyl-CoA + Acyl-carrier protein <=> 3,5,7,9,11,13,15,17,19-Nonaoxo-henicosanoyl-[acp] + 9 CO2 + 9 CoA (R06644, EC 2.3.1.-). Catalysed by minimal PKS acyl carrier protein: QU592_27055.
Butanoyl-CoA + Malonyl-CoA => 3,5,7,9,11,13,15,17,19-Nonaoxo-docosanoyl-[acp]. Butanoyl-CoA + 9 Malonyl-CoA + Acyl-carrier protein <=> 3,5,7,9,11,13,15,17,19-Nonaoxo-docosanoyl-[acp] + 9 CO2 + 9 CoA (R06645, EC 2.3.1.-). Catalysed by minimal PKS acyl carrier protein: QU592_27055.
